Glycine biosynthesis in Geobacillus zalihae

Class: Amino-acid biosynthesis. Proteins placed by automatic annotation (unreviewed entries).

Sub-pathway: glycine from L-serine
Step 1 of 1: glycine hydroxymethyltransferase (EC 2.1.2.1). Genes: glyA (IC807_12875, A0A7H1RSR5)
  (6R)-5,10-methylene-5,6,7,8-tetrahydrofolate + glycine + H2O = (6S)-5,6,7,8-tetrahydrofolate + L-serine [RHEA:15481]
